Lipid IV(A) biosynthesis in Polynucleobacter wuianus

Class: Glycolipid biosynthesis. Proteins placed by automatic annotation (unreviewed entries).

Sub-pathway: lipid IV(A) from (3R)-3-hydroxytetradecanoyl-[acyl-carrier-protein] and UDP-N-acetyl-alpha-D-glucosamine
Step 1 of 6: acyl-[acyl-carrier-protein]--UDP-N-acetylglucosamine O-acyltransferase (EC 2.3.1.129). Genes: lpxA (A8O14_02865, A0A191UE08)
  a (3R)-hydroxyacyl-[ACP] + UDP-N-acetyl-alpha-D-glucosamine = a UDP-3-O-[(3R)-3-hydroxyacyl]-N-acetyl-alpha-D-glucosamine + holo-[ACP] [RHEA:67812]
Step 2 of 6: UDP-3-O-acyl-N-acetylglucosamine deacetylase (EC 3.5.1.108). Genes: lpxC (A8O14_00950, A0A191UCV0)
  a UDP-3-O-[(3R)-3-hydroxyacyl]-N-acetyl-alpha-D-glucosamine + H2O = a UDP-3-O-[(3R)-3-hydroxyacyl]-alpha-D-glucosamine + acetate [RHEA:67816]
Step 4 of 6: UDP-2,3-diacylglucosamine diphosphatase (EC 3.6.1.54). Genes: lpxH (A8O14_05730, A0A191UF01)
  UDP-2-N,3-O-bis[(3R)-3-hydroxytetradecanoyl]-alpha-D-glucosamine + H2O = 2-N,3-O-bis[(3R)-3-hydroxytetradecanoyl]-alpha-D-glucosaminyl 1-phosphate + UMP + 2 H(+) [RHEA:25213]
Step 6 of 6: tetraacyldisaccharide 4'-kinase (EC 2.7.1.130). Genes: lpxK (A8O14_01530, A0A191UDB5)
  a lipid A disaccharide + ATP = a lipid IVA + ADP + H(+) [RHEA:67840]
